Propanoate degradation in Pseudonocardia benzenivorans CB1190

Class: Organic acid metabolism. Proteins placed by automatic annotation (unreviewed entries).

Member: aconitate hydratase (EC 4.2.1.3). Genes: Psed_3377 (F4CYC7)
  citrate = D-threo-isocitrate [RHEA:10336]
Member: 3-isopropylmalate dehydratase (EC 4.2.1.33). Genes: leuC (Psed_1832, F4CR08)
  (2R,3S)-3-isopropylmalate = (2S)-2-isopropylmalate [RHEA:32287]
